A KEGG organism pathway
Organism: Roseomonas fluvialis (Prokaryotes > Bacteria > Alphaproteobacteria > Roseomonas)
Projected from a reference pathway through KEGG orthologs, so not all of it need apply to this organism.
Only part of this genome's gene assignments is listed here.

Interactions and regulation (reference wiring, genes placed by orthology):
- Key: -> activation, -| inhibition, => induced expression, =| repressed expression, --- binding, -+- dissociation, ..> indirect effect, -/- lost interaction, ... state change.
- dnaA => Rmf_02430 [gcrA]; Rmf_37440 [dnaB]
- Rmf_02430 [gcrA] => Rmf_45030 [ctrA]
- Rmf_02430 [gcrA] =| Rmf_37440 [dnaB]
- Rmf_45030 [ctrA] => Rmf_10390 [ftsQ]; ftsZ; ftsA; Rmf_10440 [ftsW]; murG; Rmf_36200 [ccrM]; Rmf_19630 [flp]/Rmf_31330 [flp]; pleD; Rmf_09760 [dgcB]
- Rmf_29340 [cckA] -> Rmf_45370 [chpT] (phosphorylation)
- Rmf_45370 [chpT] -> Rmf_45030 [ctrA] (phosphorylation)
- lon -| Rmf_36200 [ccrM]
- the complex of clpP + clpX -| Rmf_45030 [ctrA]

Genes:
- lon (Rmf_25170): ATP-dependent Lon protease [K01338; EC 3.4.21.53]
- clpP (Rmf_25190): ATP-dependent Clp protease, protease subunit [K01358; EC 3.4.21.92]
- dnaA (Rmf_00010): chromosomal replication initiator protein [K02313]
- Rmf_37440: replicative DNA helicase [K02314; EC 5.6.2.3]
- pleD (Rmf_21410): two-component system, cell cycle response regulator [K02488; EC 2.7.7.65]
- murG (Rmf_10430): UDP-N-acetylglucosamine--N-acetylmuramyl-(pentapeptide) pyrophosphoryl-undecaprenol N-acetylglucosamine transferase [K02563; EC 2.4.1.227]
- Rmf_19630: hypothetical protein [K02651]
- Rmf_31330: hypothetical protein [K02651]
- ftsZ (Rmf_10370): cell division protein FtsZ [K03531]
- clpX (Rmf_25180): ATP-dependent Clp protease ATP-binding subunit ClpX [K03544]
- Rmf_10440: peptidoglycan glycosyltransferase [K03588; EC 2.4.99.28]
- Rmf_10390: cell division protein FtsQ [K03589]
- ftsA (Rmf_10380): cell division protein FtsA [K03590]
- Rmf_32730: regulator of sigma E protease [K11749; EC 3.4.24.-]
- Rmf_36200: modification methylase [K13581; EC 2.1.1.72]
- Rmf_02430: GcrA cell cycle regulator [K13583]
- Rmf_45030: two-component system, cell cycle response regulator CtrA [K13584]
- Rmf_29340: two-component system, cell cycle sensor histidine kinase and response regulator CckA [K13587; EC 2.7.13.3]
- Rmf_45370: histidine phosphotransferase ChpT [K13588]
- Rmf_09760: diguanylate cyclase [K13590; EC 2.7.7.65]

The pathway described above: Cell cycle - Caulobacter - Roseomonas fluvialis
KEGG pathway rfl04112
Class: Cellular Processes > Cell growth and death
